MapMan bin: Protein biosynthesis > organelle machinery > plastidial ribosome biogenesis > large ribosomal subunit proteome > component bL33c
Species: Cucumis sativus
Database: MapMan bin assignment (MapMan store resource 536)
Identifier: 17.6.2.2.28
Parent bin: Protein biosynthesis > organelle machinery > plastidial ribosome biogenesis > large ribosomal subunit proteome

Genes assigned to this bin (2):
- yp_247620.1
- csav3_7g024610
